Organism: Streptomyces caatingaensis. Proteins placed by automatic annotation (unreviewed entries).

Sub-pathway: IMP from hypoxanthine
Step 1 of 1: hypoxanthine phosphoribosyltransferase (EC 2.4.2.8). Genes: AC230_13040 (A0A0K9XHH5)
  IMP + diphosphate = hypoxanthine + 5-phospho-alpha-D-ribose 1-diphosphate [RHEA:17973]
  GMP + diphosphate = guanine + 5-phospho-alpha-D-ribose 1-diphosphate [RHEA:25424]

Pathway: IMP biosynthesis via salvage pathway (purine metabolism) in Streptomyces caatingaensis.
